Alanine, aspartate and glutamate metabolism - Leishmania donovani
KEGG pathway ldo00250
Organism: Leishmania donovani (Eukaryotes > Protists > Euglenozoa > Kinetoplasts)
Projected from a reference pathway through KEGG orthologs, so not all of it need apply to this organism.
Class: Metabolism > Amino acid metabolism

[Reactions]
Succinate semialdehyde => Succinate. Succinate semialdehyde + NAD+ + H2O <=> Succinate + NADH + H+ (R00713, EC 1.2.1.16). Catalysed by succinate-semialdehyde dehydrogenase / glutarate-semialdehyde dehydrogenase: LDBPK_361840.
Succinate semialdehyde => Succinate. Succinate semialdehyde + NADP+ + H2O <=> Succinate + NADPH + H+ (R00714, EC 1.2.1.16, 1.2.1.79). Catalysed by succinate-semialdehyde dehydrogenase / glutarate-semialdehyde dehydrogenase: LDBPK_361840.
L-Glutamate <=> Ammonia + 2-Oxoglutarate. L-Glutamate + NAD+ + H2O <=> 2-Oxoglutarate + Ammonia + NADH + H+ (R00243, EC 1.4.1.2). Catalysed by glutamate dehydrogenase: LDBPK_151070.
L-Glutamate <=> Ammonia + 2-Oxoglutarate. L-Glutamate + NADP+ + H2O <=> 2-Oxoglutarate + Ammonia + NADPH + H+ (R00248, EC 1.4.1.4). Catalysed by glutamate dehydrogenase (NADP+): LDBPK_283140.
L-Glutamate => L-Glutamine. ATP + L-Glutamate + Ammonia <=> ADP + Orthophosphate + L-Glutamine (R00253, EC 6.3.1.2). Catalysed by glutamine synthetase: LDBPK_060370.
L-Glutamine => Ammonia + L-Glutamate. L-Glutamine + H2O <=> L-Glutamate + Ammonia (R00256, EC 6.3.5.5). Catalysed by carbamoyl-phosphate synthase: LDBPK_160590.
L-Glutamine => Carbamoyl phosphate. 2 ATP + L-Glutamine + HCO3- + H2O <=> 2 ADP + Orthophosphate + L-Glutamate + Carbamoyl phosphate (R00575, EC 6.3.5.5). Catalysed by carbamoyl-phosphate synthase: LDBPK_160590.
2-Oxoglutaramate => 2-Oxoglutarate. 2-Oxoglutaramate + H2O <=> 2-Oxoglutarate + Ammonia (R00269, EC 3.5.1.3). Catalysed by omega-amidase: LDBPK_262290.
L-Glutamine => D-Glucosamine 6-phosphate. L-Glutamine + D-Fructose 6-phosphate <=> L-Glutamate + D-Glucosamine 6-phosphate (R00768, EC 2.6.1.16). Catalysed by glutamine---fructose-6-phosphate transaminase (isomerizing): LDBPK_060980.
(S)-1-Pyrroline-5-carboxylate <=> L-Glutamate. (S)-1-Pyrroline-5-carboxylate + NAD+ + 2 H2O <=> L-Glutamate + NADH + H+ (R00707, EC 1.2.1.88). Catalysed by 1-pyrroline-5-carboxylate dehydrogenase: LDBPK_030190.
(S)-1-Pyrroline-5-carboxylate <=> L-Glutamate. (S)-1-Pyrroline-5-carboxylate + NADP+ + 2 H2O <=> L-Glutamate + NADPH + H+ (R00708, EC 1.2.1.88). Catalysed by 1-pyrroline-5-carboxylate dehydrogenase: LDBPK_030190.
L-Alanine <=> Pyruvate. L-Alanine + 2-Oxoglutarate <=> Pyruvate + L-Glutamate (R00258, EC 2.6.1.2). Catalysed by alanine transaminase: LDBPK_120580.
2-Oxosuccinamate => Oxaloacetate. 2-Oxosuccinamate + H2O <=> Oxaloacetate + Ammonia (R00348, EC 3.5.1.3). Catalysed by omega-amidase: LDBPK_262290.
L-Aspartate <=> Oxaloacetate. L-Aspartate + 2-Oxoglutarate <=> Oxaloacetate + L-Glutamate (R00355, EC 2.6.1.1). Catalysed by aspartate aminotransferase, cytoplasmic: LDBPK_350840; aspartate aminotransferase, mitochondrial: LDBPK_240370.
L-Aspartate => L-Asparagine. ATP + L-Aspartate + Ammonia <=> AMP + Diphosphate + L-Asparagine (R00483, EC 6.3.1.1). Catalysed by aspartate--ammonia ligase: LDBPK_260790.
L-Asparagine => L-Aspartate. L-Asparagine + H2O <=> L-Aspartate + Ammonia (R00485, EC 3.5.1.1). Catalysed by L-asparaginase: LDBPK_150440, LDBPK_364650.
L-Aspartate => N6-(1,2-Dicarboxyethyl)-AMP. GTP + IMP + L-Aspartate <=> GDP + Orthophosphate + N6-(1,2-Dicarboxyethyl)-AMP (R01135, EC 6.3.4.4). Catalysed by adenylosuccinate synthase: LDBPK_131090.
N6-(1,2-Dicarboxyethyl)-AMP => Fumarate. N6-(1,2-Dicarboxyethyl)-AMP <=> Fumarate + AMP (R01083, EC 4.3.2.2). Catalysed by adenylosuccinate lyase: LDBPK_040440.
L-Aspartate => N-Carbamoyl-L-aspartate. Carbamoyl phosphate + L-Aspartate <=> Orthophosphate + N-Carbamoyl-L-aspartate (R01397, EC 2.1.3.2). Catalysed by aspartate carbamoyltransferase catalytic subunit: LDBPK_160550.
L-Aspartate => N-(L-Arginino)succinate. ATP + L-Citrulline + L-Aspartate <=> AMP + Diphosphate + N-(L-Arginino)succinate (R01954, EC 6.3.4.5). Catalysed by argininosuccinate synthase: LDBPK_230300.
